Organism: Butyrivibrio fibrisolvens. Proteins placed by automatic annotation (unreviewed entries).

Member: phenylacetate--CoA ligase (EC 6.2.1.30). Genes: CPT75_12325 (A0A317G1Q9)
  2-phenylacetate + ATP + CoA = phenylacetyl-CoA + AMP + diphosphate [RHEA:20956]

Pathway: phenylacetate degradation (aromatic compound metabolism) in Butyrivibrio fibrisolvens.
